One subsystem of KBase model GCF_001412575.1, a genome-scale metabolic model of Limnohabitans sp. 103DPR2: 20 reactions and 17 genes.
The model file names no subsystems; reactions are grouped by the subsystem or pathway that their identifiers have in BiGG, VMH, KEGG or MetaCyc, so a group may be only a fragment of its pathway.

reaction | equation | compartment | EC | gene rule | PMID
N2-Acetyl-L-ornithine:2-oxoglutarate aminotransferase | 2-Oxoglutarate + N-Acetylornithine <=> L-Glutamate + 2-Acetamido-5-oxopentanoate | cytosol | 2.6.1.11 | L103DPR2_RS11895 | -
ATP:L-glutamate 5-phosphotransferase | ATP + L-Glutamate <=> ADP + L-Glutamyl 5-phosphate | cytosol | 2.7.2.11 | L103DPR2_RS03910 | -
L-glutamate-5-semialdehyde:NADP+ 5-oxidoreductase (phosphorylating) | NADPH + H+ + L-Glutamyl 5-phosphate => NADP + Phosphate + L-Glutamate5-semialdehyde | cytosol | 1.2.1.41 | L103DPR2_RS00580 | -
L-glutamate 5-semialdehyde dehydratase (spontaneous) | L-Glutamate5-semialdehyde => H2O + H+ + 1-Pyrroline-5-carboxylate | cytosol | - | - | -
Proline dehydrogenase | FAD + L-Proline <=> FADH2 + 1-Pyrroline-5-carboxylate | cytosol | 1.5.99.8 | L103DPR2_RS13130 | -
L-Proline:NADP+ 5-oxidoreductase | NADP + L-Proline <=> NADPH + 2 H+ + 1-Pyrroline-5-carboxylate | cytosol | 1.5.1.2 | L103DPR2_RS02315 | -
L-Proline:NAD+ 5-oxidoreductase | NAD + L-Proline <=> NADH + 2 H+ + 1-Pyrroline-5-carboxylate | cytosol | 1.5.1.2 | L103DPR2_RS02315 | -
L-Glutamate 5-semialdehyde:NAD+ oxidoreductase | H2O + NAD + L-Glutamate5-semialdehyde => NADH + L-Glutamate + 2 H+ | cytosol | 1.2.1.88, 1.5.1.12 | L103DPR2_RS13130 | -
Acetyl-CoA:L-glutamate N-acetyltransferase | Acetyl-CoA + L-Glutamate => CoA + H+ + N-Acetyl-L-glutamate | cytosol | 2.3.1.1 | L103DPR2_RS12680 and L103DPR2_RS09410 and L103DPR2_RS03790 | -
N2-Acetyl-L-ornithine:L-glutamate N-acetyltransferase | L-Glutamate + N-Acetylornithine <=> Ornithine + N-Acetyl-L-glutamate | cytosol | 2.3.1.35 | L103DPR2_RS03790 | -
L-ornithine carboxy-lyase (putrescine-forming) | Ornithine + H+ => CO2 + Putrescine | cytosol | 4.1.1.17 | L103DPR2_RS08700 | -
L-ornithine ammonia-lyase (cyclizing; L-proline-forming) | Ornithine => NH3 + L-Proline | cytosol | 4.3.1.12 | L103DPR2_RS06300 | -
N2-Acetyl-L-ornithine amidohydrolase | H2O + N-Acetylornithine <=> Acetate + Ornithine | cytosol | 3.5.1.14, 3.5.1.16 | L103DPR2_RS03090 and L103DPR2_RS05735 | -
Carbamoyl-phosphate:L-ornithine carbamoyltransferase | Ornithine + Carbamoylphosphate => Phosphate + H+ + Citrulline | cytosol | 2.1.3.3 | L103DPR2_RS11900 | -
ATP:N-acetyl-L-glutamate 5-phosphotransferase | ATP + N-Acetyl-L-glutamate <=> ADP + n-acetylglutamyl-phosphate | cytosol | 2.7.2.8 | L103DPR2_RS03125 | -
N-acetyl-L-glutamate-5-semialdehyde:NADP+ 5-oxidoreductase (phosphrylating) | NADPH + H+ + n-acetylglutamyl-phosphate => NADP + Phosphate + 2-Acetamido-5-oxopentanoate | cytosol | 1.2.1.38 | L103DPR2_RS01360 | -
L-arginine carboxy-lyase (agmatine-forming) | L-Arginine + H+ => CO2 + Agmatine | cytosol | 4.1.1.19 | L103DPR2_RS08700 | -
trans-4-Hydroxy-L-proline:(acceptor) oxidoreductase | FAD + trans-4-Hydroxy-L-proline <=> FADH2 + 3-Hydroxy-L-1-pyrroline-5-carboxylate | cytosol | 1.5.-.- | L103DPR2_RS13130 | -
4-Aminobutyraldehyde:NAD+ oxidoreductase | H2O + NADP + 4-Aminobutanal => NADPH + 2 H+ + GABA | cytosol | 1.2.1.3 | L103DPR2_RS07720 and L103DPR2_RS06070 | -
4-aminobutanal:NAD+ 1-oxidoreductase | H2O + NAD + 4-Aminobutanal => NADH + 2 H+ + GABA | cytosol | 1.2.1.-, 1.2.1.19, 1.2.1.3 | L103DPR2_RS07720 and L103DPR2_RS06070 | -

Subsystem: Arginine and proline metabolism